Ion transport by P-type ATPases

Organism: Drosophila melanogaster
Source: Reactome R-DME-936837; GO: monoatomic ion transmembrane transport (GO:0034220)

Inferred computationally, by protein orthology, from the curated human pathway; names of forms and residue numbers follow that pathway's proteins.

PMID: 15071553

Part of: Ion channel transport

Steps (the source gives no order; links and order are inferred where one step's product is used by another):

Step 1. P-type ATPase type IV subfamily transporters may mediate phospholipid transfer
Reaction: ATP [cytosol] + H2O [cytosol] + APLs [external side of plasma membrane] → APLs [cytoplasmic side of plasma membrane] + ADP [cytosol] + Pi [cytosol]
Catalysed by: P-type ATPases type IV [plasma membrane], ATPase-coupled intramembrane lipid carrier activity (EC 7.6.2.1)
Where:
  APLs = any of PE, PS
  PE = phosphatidylethanolamine zwitterion
  PS = 3-sn-phosphatidyl-L-serine
  P-type ATPases type IV = any of ATP8A1, ATP8B1, ATP8B2, ATP11B (CG4301), Homologues of ATP11C, ATP10A (CG33298), ATP10D (CG33298), Homologues of ATP11A, ATP9A (CG31729), ATP9B (CG31729), ATP8B3, ATP8B4, ATP10B (CG33298), ATP8A2
  Homologues of ATP11C = any of ATP11C (CG4301), ATP11C (CG9981)
  Homologues of ATP11A = any of ATP11A (CG4301), ATP11A (CG9981)
PMID: 15919184
Next: step 2

Step 2. P-type ATPases type IV transport internal-facing APLs to external side of the plasma membrane
Reaction: ATP [cytosol] + APLs [cytoplasmic side of plasma membrane] + H2O [cytosol] → ADP [cytosol] + Pi [cytosol] + APLs [external side of plasma membrane]
Catalysed by: P-type ATPases type IV [plasma membrane], ATPase-coupled intramembrane lipid carrier activity (EC 7.6.2.1)
PMID: 15919184
Next: step 1

Step 3. Sequestration of Ca2+ to dense tubular network lumen
Reaction: 2 H+ [platelet dense tubular network lumen] + 2 Ca2+ [cytosol] → 2 Ca2+ [platelet dense tubular network lumen] + 2 H+ [cytosol]
Catalysed by: SERCAs [platelet dense tubular network membrane], P-type calcium transporter activity (EC 7.2.2.10)
Where:
  SERCAs = any of ATP2A1 (SERCA), ATP2A2 (SERCA), ATP2A3 (SERCA)
PMID: 2953725, 2844796, 12167852, 7702581

Step 4. ATP13A4,5 transport divalent ions from extracellular region to cytosol
Reaction: ATP [cytosol] + divalent metal cation [extracellular region] + H2O [cytosol] → divalent metal cation [cytosol] + ADP [cytosol] + Pi [cytosol]
Catalysed by: anne(1-1196) [plasma membrane], ATPase-coupled monoatomic cation transmembrane transporter activity
PMID: 19345671, 15925480

Step 5. PMCA extrusion of Ca2+
Reaction: Ca2+ [cytosol] → Ca2+ [extracellular region]
Catalysed by: PMCA(1-1220) [plasma membrane], P-type calcium transporter activity (EC 7.2.2.10)
PMID: 2844759, 6218823, 5961668, 15709690

Step 6. ATP13A1 transports Mn2+ from cytosol to ER lumen
Reaction: ATP [cytosol] + H2O [cytosol] + Mn2+ [cytosol] → ADP [cytosol] + Mn2+ [endoplasmic reticulum lumen] + Pi [cytosol]
Catalysed by: Dmel\CG6230 [endoplasmic reticulum membrane], ABC-type manganese transporter activity (EC 7.2.2.5)
PMID: 24392018

Step 7. ATP7B transports cytosolic Cu1+ to Golgi lumen
Reaction: ATP [cytosol] + Cu1+ [cytosol] + H2O [cytosol] → ADP [cytosol] + Pi [cytosol] + H+ [cytosol] + Cu1+ [Golgi lumen]
Catalysed by: ATP7 [Golgi membrane], P-type monovalent copper transporter activity (EC 7.2.2.8)
Where:
  Cu1+ = copper(1+)
PMID: 9307043, 7626145, 8298639, 40414313

Step 8. Sequestration of Ca2+ to intracellular stores
Reaction: 2 H+ [endoplasmic reticulum lumen] + 2 Ca2+ [cytosol] → 2 Ca2+ [endoplasmic reticulum lumen] + 2 H+ [cytosol]
Catalysed by: ATP2A1-3 [endoplasmic reticulum membrane], P-type calcium transporter activity (EC 7.2.2.10)
Positive regulators: CAMK2 heteromer:CALM:4xCa2+ [plasma membrane]
Where:
  ATP2A1-3 = any of ATP2A1 (SERCA), ATP2A2 (SERCA), ATP2A3 (SERCA)
  CAMK2 heteromer:CALM:4xCa2+ = complex of CALM1:4xCa2+, CAMK2 heteromer
  CALM1:4xCa2+ = complex of Homologues of CALM1, 4 Ca2+
  Homologues of CALM1 = any of CALM1 (TpnC41C), CALM1 (TpnC47D), CALM1 (TpnC73F), azot, TpnC4, CALM1 (CG31960), TpnC25D
  CAMK2 heteromer = complex of 8 p-CAMK2A, p-CAMK2B, 4 p-CAMK2D, p-CAMK2G
  p-CAMK2A, p-CAMK2B = any of p-T286-CAMK2A (CaMKII), p-T287-CAMK2B (CaMKII)
  p-T286-CAMK2A (CaMKII): with O-phospho-L-threonine at 286
  p-T287-CAMK2B (CaMKII): with O-phospho-L-threonine at 287
  p-CAMK2D, p-CAMK2G = any of p-T287-CAMK2G (CaMKII), p-T287-CAMK2D (CaMKII)
  p-T287-CAMK2G (CaMKII): with O-phospho-L-threonine at 287
  p-T287-CAMK2D (CaMKII): with O-phospho-L-threonine at 287
PMID: 23362265, 2953725, 7929371, 2844796, 15754088, 12167852, 7702581

Step 9. ATP2C1/2:Mg2+ transport cytosolic Ca2+ to Golgi lumen
Reaction: ATP [cytosol] + H2O [cytosol] + Ca2+ [cytosol] → Ca2+ [Golgi lumen] + ADP [cytosol] + Pi [cytosol]
Catalysed by: ATP2C1/2:Mg2+ [Golgi membrane], P-type calcium transporter activity (EC 7.2.2.10)
Where:
  ATP2C1/2:Mg2+ = complex of Mg2+, SPoCk
PMID: 15831496, 10615129, 10767338

Step 10. ATP13A2 transports cations from cytosol to lysosomal lumen
Reaction: ATP [cytosol] + H2O [cytosol] + cation [cytosol] → cation [lysosomal lumen] + ADP [cytosol] + Pi [cytosol]
Catalysed by: anne(1-1180) [lysosomal lumen], ATPase-coupled monoatomic cation transmembrane transporter activity
PMID: 22186024, 23196729

Members (20): ATP7, ATP8A, ATP8B, CG31729, CG31960, CG33298, CG4301, CG6230, CG9981, CaMKII, PMCA, SERCA, SPoCk, TpnC25D, TpnC4, TpnC41C, TpnC47D, TpnC73F, anne, azot